Organism: Mesorhizobium wenxiniae. Proteins placed by automatic annotation (unreviewed entries).

Member: fructose-bisphosphate aldolase (EC 4.1.2.13). Genes: CIT31_12920 (A0A271KH21), CIT31_08015 (A0A271KIV1)
  beta-D-fructose 1,6-bisphosphate = D-glyceraldehyde 3-phosphate + dihydroxyacetone phosphate [RHEA:14729]

Pathway: Calvin cycle (carbohydrate biosynthesis) in Mesorhizobium wenxiniae.
